Pentose phosphate pathway in Thermoanaerobacter siderophilus SR4

Class: Carbohydrate degradation. Proteins placed by automatic annotation (unreviewed entries).

Sub-pathway: D-glyceraldehyde 3-phosphate and beta-D-fructose 6-phosphate from D-ribose 5-phosphate and D-xylulose 5-phosphate (non-oxidative stage)
Step 2 of 3: transaldolase (EC 2.2.1.2). Genes: tal (ThesiDRAFT1_0506, I8QX65), tal (ThesiDRAFT1_0406, I9KRM7)
  D-sedoheptulose 7-phosphate + D-glyceraldehyde 3-phosphate = D-erythrose 4-phosphate + beta-D-fructose 6-phosphate [RHEA:17053]

Sub-pathway: D-ribulose 5-phosphate from D-glucose 6-phosphate (oxidative stage)
Step 1 of 3: glucose-6-phosphate dehydrogenase (NADP(+)) (EC 1.1.1.49); glucose-6-phosphate dehydrogenase [NAD(P)(+)] (EC 1.1.1.363). Genes: zwf (ThesiDRAFT1_2548, I8R1P6)
  D-glucose 6-phosphate + NADP(+) = 6-phospho-D-glucono-1,5-lactone + NADPH + H(+) [RHEA:15841]
Step 3 of 3: phosphogluconate dehydrogenase (NADP(+)-dependent, decarboxylating) (EC 1.1.1.44). Genes: ThesiDRAFT1_0547 (I9AC17)
  6-phospho-D-gluconate + NADP(+) = D-ribulose 5-phosphate + CO2 + NADPH [RHEA:10116]
